Oxidoreductases: acting on the CH-NH group of donors (EC 1.5) in the metabolic network rhea_XANCP of Xanthomonas campestris pv. campestris (strain ATCC 33913 / DSM 3586 / NCPPB 528 / LMG 568 / P 25)

- methylenetetrahydrofolate dehydrogenase (NADP(+)): (6R)-5,10-methylene-5,6,7,8-tetrahydrofolate + NADP(+) <=> (6R)-5,10-methenyltetrahydrofolate + NADPH [generic compartment 1]. Genes: XCC2185. EC 1.5.1.5
